Clusters of the STRING functional association network
Organism: Myroides odoratimimus

Aminoacyl-tRNA synthetase, class Ia, anticodon-binding: argS, proS, ileS, metG, leuS
TonB-dependent outer membrane protein SusC/RagA, conserved site, and SusD-like 2: ALU25186.1, ALU25187.1, ALU25188.1, ALU25189.1, ALU25190.1, ALU28266.1
Mixed, incl. Vitamin transport, and SusD family: ALU25359.1, ALU25360.1, ALU25361.1, ALU25362.1, ALU26282.1, ALU26283.1, ALU26284.1
Mixed, incl. Molecular transducer activity, and Protein transport: ALU24738.1, ALU24739.1, ALU24740.1, ALU24743.1, ALU24877.1, ALU28287.1, ALU25488.1, ALU26038.1, ALU26067.1, ALU26068.1, ALU26269.1, ALU26270.1, ALU26271.1, ALU26272.1, ALU26273.1, ALU26275.1, ALU26313.1, ALU26678.1, ALU27060.1, ALU27858.1, ALU27859.1, ALU27878.1, ALU27911.1, ALU28062.1, ALU28186.1
Mixed, incl. Molecular transducer activity, and Biopolymer transport protein ExbD/TolR: ALU24738.1, ALU24739.1, ALU24740.1, ALU24743.1, ALU26038.1, ALU26067.1, ALU26068.1, ALU26269.1, ALU26270.1, ALU26271.1, ALU26272.1, ALU26273.1, ALU26275.1, ALU26313.1, ALU27060.1, ALU28062.1, ALU28186.1
Biopolymer transport protein ExbD/TolR, and MotA/TolQ/ExbB proton channel: ALU26269.1, ALU26270.1, ALU26271.1, ALU26272.1, ALU26275.1
Mixed, incl. MotA/TolQ/ExbB proton channel, and Bacterial TonB-dependent receptor: ALU24738.1, ALU24739.1, ALU24740.1, ALU26038.1, ALU28062.1
Signaling receptor activity, and PepSY-associated TM region: ALU28287.1, ALU25488.1, ALU26678.1, ALU27858.1, ALU27859.1, ALU27878.1
Mixed, incl. Peptidase M56, and Penicillinase repressor: ALU25505.1, ALU25506.1, ALU25507.1, ALU25508.1, ALU25926.1, ALU25927.1, ALU25928.1, ALU25929.1, ALU25930.1, ALU25931.1, ALU25932.1
Mixed, incl. Peptidase M56, and Penicillinase repressor: ALU25926.1, ALU25927.1, ALU25928.1, ALU25929.1, ALU25930.1
Mixed, incl. Protein stabilization, and Outer membrane protein beta-barrel domain 2: ALU25637.1, ALU25638.1, ALU25639.1, ALU27255.1, ALU27256.1
Mixed, incl. GLPGLI family protein, and Lipoteichoic acid synthase-like: ALU24797.1, ALU25317.1, ALU25318.1, ALU25907.1, ALU25908.1, ALU25974.1, ALU25975.1, ALU26046.1, ALU26278.1, ALU26279.1, ALU26515.1, ALU26516.1, ALU26517.1, ALU26518.1, ALU26519.1, ALU26520.1, ALU28333.1, ALU26536.1, ALU26537.1, ALU26790.1, ALU26791.1, ALU27003.1, ALU27004.1, ALU27366.1, ALU27367.1, ALU27368.1, ALU27369.1, ALU28374.1, ALU28375.1
Mixed, incl. GLPGLI family protein, and Lipoteichoic acid synthase-like: ALU24797.1, ALU25317.1, ALU25318.1, ALU25907.1, ALU25908.1, ALU25974.1, ALU25975.1, ALU26046.1, ALU26278.1, ALU26279.1, ALU26515.1, ALU26516.1, ALU26517.1, ALU26518.1, ALU26519.1, ALU26520.1, ALU28333.1, ALU26536.1, ALU26537.1, ALU26790.1, ALU26791.1, ALU27003.1, ALU27004.1
GLPGLI family protein, and DNA methylase, N-6 adenine-specific, conserved site: ALU24797.1, ALU25907.1, ALU25908.1, ALU25974.1, ALU25975.1, ALU26046.1, ALU26515.1, ALU26516.1, ALU26517.1, ALU26518.1, ALU26519.1, ALU26520.1, ALU28333.1, ALU26536.1, ALU26537.1, ALU27004.1
GLPGLI family protein, and Siderophore transmembrane transporter activity: ALU25974.1, ALU25975.1, ALU26515.1, ALU26516.1, ALU26517.1, ALU26518.1, ALU26519.1, ALU26520.1, ALU28333.1, ALU26536.1, ALU26537.1
GLPGLI family protein: ALU26516.1, ALU26517.1, ALU26518.1, ALU26519.1, ALU26520.1
Protein of unknown function (Porph_ging), and Siderophore transmembrane transporter activity: ALU25974.1, ALU25975.1, ALU28333.1, ALU26536.1, ALU26537.1
Mixed, incl. Phenazine biosynthesis PhzF protein, and Glutathione-regulated potassium-efflux system ancillary protein KefG/KefF: ALU27366.1, ALU27367.1, ALU27368.1, ALU27369.1, ALU28374.1, ALU28375.1
Mixed, incl. Organelle membrane, and Permease family: ALU25518.1, ALU25519.1, ALU25680.1, ALU27081.1, ALU27082.1, ALU28188.1, ALU28191.1, ALU28192.1, ALU28416.1, ALU28193.1, ALU28195.1
Mixed, incl. Organelle membrane, and Permease family: ALU25518.1, ALU25519.1, ALU25680.1, ALU27081.1, ALU27082.1, ALU28193.1
Mixed, incl. ANK repeat, and GLPGLI family protein: ALU28188.1, ALU28191.1, ALU28192.1, ALU28416.1, ALU28195.1
Mixed, incl. Sigma factor activity, and Endonuclease I: ALU24974.1, ALU24975.1, ALU25111.1, ALU25112.1, ALU25113.1, ALU25114.1, ALU28281.1, ALU25417.1, ALU25418.1, MUS-1, ALU25685.1, ALU25837.1, ALU25838.1, ALU25839.1, ALU25899.1, ALU26104.1, ALU26105.1, ALU26307.1, ALU26308.1, ALU26650.1, ALU26652.1, ALU26653.1, ALU28344.1, ALU26655.1, ALU26656.1, ALU26657.1, ALU26708.1, ALU26709.1, ALU26736.1, ALU26738.1, ALU27860.1, ALU27861.1, ALU27862.1, ALU28396.1, ALU27863.1, ALU27900.1, ALU28096.1, ALU28115.1, ALU28116.1, ALU28117.1, ALU28118.1, ALU28212.1
Mixed, incl. Sigma factor activity, and Conserved TM helix: ALU24974.1, ALU24975.1, ALU28281.1, ALU25417.1, ALU25418.1, MUS-1, ALU25685.1, ALU25837.1, ALU25838.1, ALU25839.1, ALU25899.1, ALU26104.1, ALU26105.1, ALU26307.1, ALU26308.1, ALU26708.1, ALU26709.1, ALU27860.1, ALU27861.1, ALU27862.1, ALU28396.1, ALU27863.1, ALU27900.1, ALU28096.1, ALU28115.1, ALU28116.1, ALU28117.1, ALU28118.1, ALU28212.1
Mixed, incl. Sigma factor activity, and Conserved TM helix: ALU24974.1, ALU24975.1, ALU28281.1, ALU25417.1, ALU25418.1, MUS-1, ALU25837.1, ALU25838.1, ALU25839.1, ALU25899.1, ALU26307.1, ALU26308.1, ALU27860.1, ALU27861.1, ALU27862.1, ALU28396.1, ALU27863.1, ALU28096.1, ALU28115.1, ALU28116.1, ALU28117.1, ALU28118.1, ALU28212.1
Mixed, incl. Sigma-70, region 4, and carboxyl-O-methyltransferase activity: ALU24974.1, ALU24975.1, ALU28281.1, ALU25417.1, ALU25418.1, ALU25899.1, ALU26307.1, ALU26308.1, ALU27860.1, ALU27861.1, ALU27862.1, ALU28396.1, ALU27863.1, ALU28212.1
Mixed, incl. Sigma-70, region 4, and carboxyl-O-methyltransferase activity: ALU28281.1, ALU25417.1, ALU25418.1, ALU25899.1, ALU26307.1, ALU26308.1, ALU28212.1
Mixed, incl. Phosphate-selective porin O/P, and Outer membrane protein beta-barrel domain: ALU27860.1, ALU27861.1, ALU27862.1, ALU28396.1, ALU27863.1
Mixed, incl. Conserved TM helix, and Antibiotic metabolic process: MUS-1, ALU25837.1, ALU25838.1, ALU25839.1, ALU28096.1
Mixed, incl. Exoribonuclease activity, and Protein import: ALU25685.1, ALU26104.1, ALU26105.1, ALU26708.1, ALU26709.1, ALU27900.1
Mixed, incl. Endonuclease I, and Metalloenzyme: ALU25111.1, ALU25112.1, ALU25113.1, ALU25114.1, ALU26650.1, ALU26652.1, ALU26653.1, ALU28344.1, ALU26655.1, ALU26656.1, ALU26657.1, ALU26736.1, ALU26738.1
Mixed, incl. Endonuclease I, and HAD hydrolase, subfamily IA: ALU26652.1, ALU26653.1, ALU28344.1, ALU26655.1, ALU26656.1, ALU26657.1
Mixed, incl. Methylation, and Methyltransferase small domain: pth, ALU26680.1, prfA, ychF, prmC
Mostly uncharacterized, incl. Rare lipoprotein A, and ABC-2 family transporter protein: ALU25411.1, ALU25412.1, ALU25413.1, ALU25415.1, ALU25487.1, rlpA, rlpA-2, ALU25496.1, ALU25550.1, ALU25662.1, ALU25691.1, ALU25692.1, ALU25693.1, ALU25892.1, ALU26032.1, ALU26033.1, ALU26110.1, ALU26229.1, ALU26246.1, ALU26351.1, bshC, ALU26454.1, ALU26455.1, ALU26456.1, ALU26506.1, ALU26715.1, ALU28348.1, ALU26716.1, ALU26717.1, ALU26775.1, ALU26955.1, ALU26956.1, ALU26957.1, ALU27010.1, ALU27011.1, ALU27112.1, ALU27113.1, ALU27114.1, ALU27115.1, ALU27116.1, ALU27198.1, ALU27199.1, ALU27266.1, ALU27267.1, ALU27268.1, ALU27274.1, ALU27831.1, ALU28084.1
Mostly uncharacterized, incl. Rare lipoprotein A, and Transposition: ALU25411.1, ALU25412.1, ALU25413.1, ALU25415.1, ALU25487.1, rlpA, rlpA-2, ALU25496.1, ALU25550.1, ALU25662.1, ALU26032.1, ALU26033.1, ALU26110.1, ALU26229.1, ALU26351.1, bshC, ALU26506.1, ALU26715.1, ALU28348.1, ALU26716.1, ALU26717.1, ALU26775.1, ALU26955.1, ALU26956.1, ALU26957.1, ALU27010.1, ALU27011.1, ALU27266.1, ALU27267.1, ALU27268.1, ALU27274.1, ALU27831.1
Mostly uncharacterized, incl. Rare lipoprotein A, and Patatin-like phospholipase: ALU25411.1, ALU25412.1, ALU25413.1, ALU25487.1, rlpA, rlpA-2, ALU25496.1, ALU25550.1, ALU25662.1, ALU26032.1, ALU26033.1, ALU26110.1, ALU26229.1, ALU26351.1, bshC, ALU26506.1, ALU26775.1, ALU26955.1, ALU26956.1, ALU26957.1, ALU27010.1, ALU27011.1, ALU27274.1, ALU27831.1
Mostly uncharacterized, incl. Glycosyl transferase 4-like, and DinB superfamily: ALU25411.1, ALU25412.1, ALU25413.1, ALU25487.1, ALU25550.1, ALU25662.1, ALU26229.1, ALU26351.1, bshC, ALU26506.1, ALU26775.1, ALU26955.1, ALU26956.1, ALU26957.1, ALU27274.1, ALU27831.1
Mixed, incl. ANL, N-terminal domain, and Aldehyde/histidinol dehydrogenase: ALU25411.1, ALU25412.1, ALU25413.1, ALU25550.1, ALU25662.1, ALU26506.1
Mixed, incl. Glycosyl transferase 4-like, and Deacetylase activity: ALU25487.1, ALU26351.1, bshC, ALU26775.1, ALU27274.1, ALU27831.1
Mixed, incl. Transposition, and Mycolic acid cyclopropane synthetase: ALU26715.1, ALU28348.1, ALU26716.1, ALU26717.1, ALU27266.1, ALU27267.1, ALU27268.1
Mixed, incl. ABC-2 family transporter protein, and AAA domain: ALU25691.1, ALU25692.1, ALU25693.1, ALU26246.1, ALU26454.1, ALU26455.1, ALU26456.1, ALU27112.1, ALU27113.1, ALU27114.1, ALU27115.1, ALU27116.1
